Organism: Thermomonas hydrothermalis. Proteins placed by automatic annotation (unreviewed entries).

Member: enoyl-[acyl-carrier-protein] reductase (NADH) (EC 1.3.1.9). Genes: SAMN02745204_01595 (A0A1M4Y547), SAMN02745204_02314 (A0A1M5AY35)
  a 2,3-saturated acyl-[ACP] + NAD(+) = a (2E)-enoyl-[ACP] + NADH + H(+) [RHEA:10240]
Member: beta-ketoacyl-[acyl-carrier-protein] synthase III (EC 2.3.1.180). Genes: fabH (SAMN02745204_01580, A0A1M4Y1Y9)
  malonyl-[ACP] + acetyl-CoA + H(+) = 3-oxobutanoyl-[ACP] + CO2 + CoA [RHEA:12080]
Member: 3-hydroxyacyl-[acyl-carrier-protein] dehydratase (EC 4.2.1.59); trans-2-decenoyl-[acyl-carrier-protein] isomerase (EC 5.3.3.14). Genes: fabA (SAMN02745204_01269, A0A1M4WVB1)
  a (3R)-hydroxyacyl-[ACP] = a (2E)-enoyl-[ACP] + H2O [RHEA:13097]
  (3R)-hydroxydecanoyl-[ACP] = (2E)-decenoyl-[ACP] + H2O [RHEA:41860]
  (2E)-decenoyl-[ACP] = (3Z)-decenoyl-[ACP] [RHEA:23568]
Member: 3-oxoacyl-[acyl-carrier-protein] reductase (EC 1.1.1.100). Genes: SAMN02745204_01578 (A0A1M4Y2A5)
  a (3R)-hydroxyacyl-[ACP] + NADP(+) = a 3-oxoacyl-[ACP] + NADPH + H(+) [RHEA:17397]
Member: beta-ketoacyl-[acyl-carrier-protein] synthase I (EC 2.3.1.41). Genes: SAMN02745204_01268 (A0A1M4WUY9)
  a fatty acyl-[ACP] + malonyl-[ACP] + H(+) = a 3-oxoacyl-[ACP] + holo-[ACP] + CO2 [RHEA:22836]
  (3Z)-decenoyl-[ACP] + malonyl-[ACP] + H(+) = 3-oxo-(5Z)-dodecenoyl-[ACP] + holo-[ACP] + CO2 [RHEA:54940]
Member: beta-ketoacyl-[acyl-carrier-protein] synthase I (EC 2.3.1.41); beta-ketoacyl-[acyl-carrier-protein] synthase II (EC 2.3.1.179). Genes: SAMN02745204_01576 (A0A1M4Y1T3)
  a fatty acyl-[ACP] + malonyl-[ACP] + H(+) = a 3-oxoacyl-[ACP] + holo-[ACP] + CO2 [RHEA:22836]
  (9Z)-hexadecenoyl-[ACP] + malonyl-[ACP] + H(+) = 3-oxo-(11Z)-octadecenoyl-[ACP] + holo-[ACP] + CO2 [RHEA:55040]
Other members. Genes: SAMN02745204_01083 (A0A1M4W4Y6), acpP (SAMN02745204_01577, A0A1M4Y1F6)

Pathway: fatty acid biosynthesis (lipid metabolism) in Thermomonas hydrothermalis.
